Pathway: Pyruvate metabolism - Pyrolobus fumarii
KEGG pathway pfm00620
Organism: Pyrolobus fumarii (Prokaryotes > Archaea > Thermoproteota > Pyrolobus)
Genes are placed on KEGG's reference pathway by orthology. The organism may not use every step.
Class: Metabolism > Carbohydrate metabolism

CAM (Crassulacean acid metabolism), dark (module M00168, complete in this genome)
(1) Phosphoenolpyruvate + CO2 => Oxaloacetate. Orthophosphate + Oxaloacetate <=> H2O + Phosphoenolpyruvate + CO2 (R00345, EC 4.1.1.31). Catalysed by phosphoenolpyruvate carboxylase: Pyrfu_0849.
(2) Oxaloacetate <=> (S)-Malate. (S)-Malate + NAD+ <=> Oxaloacetate + NADH + H+ (R00342, EC 1.1.1.37). Catalysed by malate dehydrogenase: Pyrfu_0636.

Further reactions
Pyruvate <=> Acetyl-CoA. 2 Reduced ferredoxin + Acetyl-CoA + CO2 + 2 H+ <=> 2 Oxidized ferredoxin + Pyruvate + CoA (R01196, EC 1.2.7.1, 1.2.7.11). Catalysed by pyruvate ferredoxin oxidoreductase alpha subunit: Pyrfu_0709; pyruvate ferredoxin oxidoreductase beta subunit: Pyrfu_0708; pyruvate ferredoxin oxidoreductase delta subunit: Pyrfu_0710; pyruvate ferredoxin oxidoreductase gamma subunit: Pyrfu_0711; 2-oxoglutarate/2-oxoacid ferredoxin oxidoreductase subunit alpha: Pyrfu_1274; 2-oxoglutarate/2-oxoacid ferredoxin oxidoreductase subunit beta: Pyrfu_1273.
Enzyme N6-(dihydrolipoyl)lysine <=> Enzyme N6-(lipoyl)lysine. Enzyme N6-(dihydrolipoyl)lysine + NAD+ <=> Enzyme N6-(lipoyl)lysine + NADH + H+ (R07618, EC 1.8.1.4). Catalysed by dihydrolipoyl dehydrogenase: Pyrfu_1144.
Pyruvate <=> Phosphoenolpyruvate. ATP + Pyruvate + H2O <=> AMP + Phosphoenolpyruvate + Orthophosphate (R00199, EC 2.7.9.2). Catalysed by pyruvate, water dikinase: Pyrfu_0863.
Acetate <=> Acetyl-CoA. ATP + Acetate + CoA <=> ADP + Acetyl-CoA + Orthophosphate (R00229, EC 6.2.1.13). Catalysed by acetate---CoA ligase (ADP-forming) subunit alpha: Pyrfu_1411; acetate---CoA ligase (ADP-forming) subunit beta: Pyrfu_1410.
Acetate <=> Acetyl adenylate. ATP + Acetate <=> Diphosphate + Acetyl adenylate (R00316, EC 6.2.1.1). Catalysed by acetyl-CoA synthetase: Pyrfu_0975.
Acetyl adenylate <=> Acetyl-CoA. Acetyl adenylate + CoA <=> AMP + Acetyl-CoA (R00236, EC 6.2.1.1). Catalysed by acetyl-CoA synthetase: Pyrfu_0975.
Acetyl-CoA => Acetoacetyl-CoA. 2 Acetyl-CoA <=> CoA + Acetoacetyl-CoA (R00238, EC 2.3.1.9). Catalysed by acetyl-CoA C-acetyltransferase: Pyrfu_0766, Pyrfu_1356.
Acetyl-CoA => alpha-Isopropylmalate. alpha-Isopropylmalate + CoA <=> Acetyl-CoA + 3-Methyl-2-oxobutanoic acid + H2O (R01213, EC 2.3.3.13). Catalysed by 2-isopropylmalate synthase: Pyrfu_0370, Pyrfu_1692, Pyrfu_1976.
(S)-Malate <=> Fumarate. (S)-Malate <=> Fumarate + H2O (R01082, EC 4.2.1.2). Catalysed by fumarate hydratase subunit alpha: Pyrfu_1276; fumarate hydratase subunit beta: Pyrfu_1039.

Compounds on the reference map, across all species
Pyruvate; Acetyl-CoA; Acetate; Oxaloacetate; Succinate; Formate; Thiamin diphosphate; Phosphoenolpyruvate; Malonyl-CoA; Acetaldehyde; Fumarate; (S)-Malate; (S)-Lactate; Acetyl phosphate; (R)-Lactate; Acetoacetyl-CoA; (S)-Lactaldehyde; Ethanol; Methylglyoxal; (R)-Lactaldehyde; (R)-2-Hydroxybutane-1,2,4-tricarboxylate; (R)-2-Ethylmalate; alpha-Isopropylmalate; Acetylenedicarboxylate; (R)-S-Lactoylglutathione; 2-Hydroxyethylenedicarboxylate; 2-(alpha-Hydroxyethyl)thiamine diphosphate; Acetyl adenylate; 2-Propylmalate; Enzyme N6-(lipoyl)lysine; Enzyme N6-(dihydrolipoyl)lysine; [Dihydrolipoyllysine-residue acetyltransferase] S-acetyldihydrolipoyllysine

Modules complete in this genome
CAM (Crassulacean acid metabolism), dark (M00168)
Pyruvate oxidation, pyruvate => acetyl-CoA (M00307)

Related pathways
Glycolysis / Gluconeogenesis; Citrate cycle (TCA cycle); Fatty acid biosynthesis; Alanine, aspartate and glutamate metabolism; Glycine, serine and threonine metabolism; Valine, leucine and isoleucine biosynthesis; Lysine biosynthesis; Glyoxylate and dicarboxylate metabolism; Propanoate metabolism; Butanoate metabolism; Nicotinate and nicotinamide metabolism
